One subsystem of EMBL GEMs Sphingobium chlorophenolicum L 1, a genome-scale metabolic model of Sphingobium chlorophenolicum L 1: 3 reactions and 4 genes.
The model file names no subsystems; reactions are grouped by the subsystem or pathway that their identifiers have in BiGG, VMH, KEGG or MetaCyc, so a group may be only a fragment of its pathway.

1. Acetoin dehydrogenase, EC 1.1.1.303
   NAD+ + R Acetoin => H+ + NADH + Diacetyl  (cytosol)
   Genes: WP_013849322.1

2. Acetoin dehydrogenase
   NADP+ + R Acetoin => H+ + NADPH + Diacetyl  (cytosol)
   Genes: WP_013849322.1

3. HCO3 equilibration reaction, EC 4.2.1.1
   CO2 + H2O <=> H+ + Bicarbonate  (cytosol)
   Genes: WP_013846657.1 or WP_013847338.1 or WP_013847339.1 (can also be spontaneous)

Subsystem: Butanoate metabolism